Pathway: Ubiquinone and other terpenoid-quinone biosynthesis - Deinococcus aetherius
KEGG pathway dah00130
Organism: Deinococcus aetherius (Prokaryotes > Bacteria > Deinococcota > Deinococcus)
Genes are placed on KEGG's reference pathway by orthology. The organism may not use every step.
Only part of this genome's gene assignments is listed here.
Class: Metabolism > Metabolism of cofactors and vitamins

Menaquinone biosynthesis, futalosine pathway (module M00930, complete in this genome):
1. Chorismate => 3-[(1-Carboxyvinyl)oxy]benzoate. Chorismate <=> 3-[(1-Carboxyvinyl)oxy]benzoate + H2O (R10666, EC 4.2.1.151). Catalysed by chorismate dehydratase: mqnA (DAETH_29530).
2. 3-[(1-Carboxyvinyl)oxy]benzoate => 6-Amino-6-deoxyfutalosine. S-Adenosyl-L-methionine + 3-[(1-Carboxyvinyl)oxy]benzoate + H2O <=> 6-Amino-6-deoxyfutalosine + L-Methionine + HCO3- (R10667, EC 2.5.1.120). Catalysed by aminodeoxyfutalosine synthase: mqnE (DAETH_29500).
3. 6-Amino-6-deoxyfutalosine => Futalosine. 6-Amino-6-deoxyfutalosine + H2O <=> Futalosine + Ammonia (R10695, EC 3.5.4.40). Catalysed by aminodeoxyfutalosine deaminase: DAETH_23210.
4. Futalosine => Dehypoxanthine futalosine. Futalosine + H2O <=> Dehypoxanthine futalosine + Hypoxanthine (R08587, EC 3.2.2.26). Catalysed by futalosine hydrolase: mqnB (DAETH_28380).
5. Dehypoxanthine futalosine => Cyclic dehypoxanthine futalosine. Dehypoxanthine futalosine + S-Adenosyl-L-methionine <=> Cyclic dehypoxanthine futalosine + 5'-Deoxyadenosine + L-Methionine (R08588, EC 1.21.98.1). Catalysed by cyclic dehypoxanthinyl futalosine synthase: mqnC (DAETH_24390).
6. Cyclic dehypoxanthine futalosine => 1,4-Dihydroxy-6-naphthoate. Cyclic dehypoxanthine futalosine <=> 1,4-Dihydroxy-6-naphthoate + Glycerone (R08589, EC 4.1.99.29). Catalysed by 5,8-dihydroxy-2-naphthoate synthase: mqnD (DAETH_25250).

Further reactions:
(1R,6R)-6-Hydroxy-2-succinylcyclohexa-2,4-diene-1-carboxylate => 2-Succinylbenzoate. 2-Succinylbenzoate + H2O <=> (1R,6R)-6-Hydroxy-2-succinylcyclohexa-2,4-diene-1-carboxylate (R04031, EC 4.2.1.113). Catalysed by o-succinylbenzoate synthase: menC (DAETH_30090).
1,4-Dihydroxy-2-naphthoyl-CoA => 1,4-Dihydroxy-2-naphthoate. 1,4-Dihydroxy-2-naphthoyl-CoA + H2O <=> 1,4-Dihydroxy-2-naphthoate + CoA (R07262, EC 3.1.2.28). Catalysed by 1,4-dihydroxy-2-naphthoyl-CoA hydrolase: DAETH_06000.
4-Hydroxybenzoate + all-trans-Polyprenyl diphosphate => 4-Hydroxy-3-polyprenylbenzoate. all-trans-Polyprenyl diphosphate + 4-Hydroxybenzoate <=> 4-Hydroxy-3-polyprenylbenzoate + Diphosphate (R05000, EC 2.5.1.39). Catalysed by 4-hydroxybenzoate polyprenyltransferase: DAETH_02320.
2-Methoxy-6-all-trans-polyprenyl-1,4-benzoquinol => 5-Methoxy-2-methyl-3-(all-trans-polyprenyl)benzene-1,4-diol. S-Adenosyl-L-methionine + 2-Methoxy-6-all-trans-polyprenyl-1,4-benzoquinol <=> S-Adenosyl-L-homocysteine + 5-Methoxy-2-methyl-3-(all-trans-polyprenyl)benzene-1,4-diol (R09737, EC 2.1.1.201). Catalysed by demethylmenaquinone methyltransferase / 2-methoxy-6-polyprenyl-1,4-benzoquinol methylase: menG (DAETH_00180).
Demethylmenaquinol => Menaquinol. Demethylmenaquinol + S-Adenosyl-L-methionine <=> Menaquinol + S-Adenosyl-L-homocysteine (R09736, EC 2.1.1.163). Catalysed by demethylmenaquinone methyltransferase / 2-methoxy-6-polyprenyl-1,4-benzoquinol methylase: menG.
4-Hydroxy-3-polyprenylbenzoate => 2-Polyprenylphenol. 2-Polyprenylphenol + CO2 <=> 4-Hydroxy-3-polyprenylbenzoate (R04985, EC 4.1.1.98). Catalysed by 4-hydroxy-3-polyprenylbenzoate decarboxylase: DAETH_02300; flavin prenyltransferase: ubiX (DAETH_26450).
Phylloquinone => Phylloquinol. Phylloquinone + NADH + H+ <=> Phylloquinol + NAD+ (R03816, EC 1.6.5.2). Catalysed by NAD(P)H dehydrogenase (quinone): DAETH_03650.
Menaquinone => Menaquinol. Menaquinone + H+ + NADH <=> Menaquinol + NAD+ (R02964, EC 1.6.5.2). Catalysed by NAD(P)H dehydrogenase (quinone): DAETH_03650.
2-Polyprenyl-6-methoxy-1,4-benzoquinone + S-Adenosyl-L-methionine <=> 2-Polyprenyl-3-methyl-6-methoxy-1,4-benzoquinone + S-Adenosyl-L-homocysteine (R08774). Catalysed by demethylmenaquinone methyltransferase / 2-methoxy-6-polyprenyl-1,4-benzoquinol methylase: menG.

Modules complete in this genome:
Menaquinone biosynthesis, futalosine pathway (M00930)
